Organism: Syntrophobacter fumaroxidans MPOB. Proteins placed by automatic annotation (unreviewed entries).

Sub-pathway: 7,8-dihydrofolate from 2-amino-4-hydroxy-6-hydroxymethyl-7,8-dihydropteridine diphosphate and 4-aminobenzoate
Step 2 of 2: tetrahydrofolate synthase (EC 6.3.2.17); dihydrofolate synthase (EC 6.3.2.12). Genes: Sfum_1671 (A0LIV6)
  (6S)-5,6,7,8-tetrahydrofolyl-(gamma-L-Glu)(n) + L-glutamate + ATP = (6S)-5,6,7,8-tetrahydrofolyl-(gamma-L-Glu)(n+1) + ADP + phosphate + H(+) [RHEA:10580]
  7,8-dihydropteroate + L-glutamate + ATP = 7,8-dihydrofolate + ADP + phosphate + H(+) [RHEA:23584]
  10-formyltetrahydrofolyl-(gamma-L-Glu)(n) + L-glutamate + ATP = 10-formyltetrahydrofolyl-(gamma-L-Glu)(n+1) + ADP + phosphate + H(+) [RHEA:51904]
  (6R)-5,10-methylenetetrahydrofolyl-(gamma-L-Glu)(n) + L-glutamate + ATP = (6R)-5,10-methylenetetrahydrofolyl-(gamma-L-Glu)(n+1) + ADP + phosphate + H(+) [RHEA:51912]

Not placed at a step:
Other members. Genes: Sfum_0053 (A0LEA4)

Pathway: tetrahydrofolate biosynthesis (cofactor biosynthesis) in Syntrophobacter fumaroxidans MPOB.
